Organism: Adineta steineri. Proteins placed by automatic annotation (unreviewed entries).

Sub-pathway: dUMP from dCTP (dUTP route)
Step 2 of 2: dUTP diphosphatase (EC 3.6.1.23). Genes: QVE165_LOCUS13529 (A0A818QDL2)
  dUTP + H2O = dUMP + diphosphate + H(+) [RHEA:10248]

Pathway: dUMP biosynthesis (pyrimidine metabolism) in Adineta steineri.
